Organism: Ceratobasidium theobromae. Proteins placed by automatic annotation (unreviewed entries).

Sub-pathway: N(2)-acetyl-L-ornithine from L-glutamate
Step 1 of 4: amino-acid N-acetyltransferase (EC 2.3.1.1). Genes: CTheo_3215 (A0A5N5QPZ5)
  L-glutamate + acetyl-CoA = N-acetyl-L-glutamate + CoA + H(+) [RHEA:24292]
Step 1 of 4: amino-acid N-acetyltransferase (EC 2.3.1.1); glutamate N-acetyltransferase (EC 2.3.1.35). Genes: CTheo_2666 (A0A5N5QQB8)
  L-glutamate + acetyl-CoA = N-acetyl-L-glutamate + CoA + H(+) [RHEA:24292]
  N(2)-acetyl-L-ornithine + L-glutamate = N-acetyl-L-glutamate + L-ornithine [RHEA:15349]
Step 2 of 4: acetylglutamate kinase (EC 2.7.2.8). Genes: CTheo_7307 (A0A5N5QC59)
  N-acetyl-L-glutamate + ATP = N-acetyl-L-glutamyl 5-phosphate + ADP [RHEA:14629]

Not placed at a step:
Other members. Genes: CTheo_4132 (A0A5N5QL85), CTheo_3961 (A0A5N5QN51), CTheo_3145 (A0A5N5QQA6)

Pathway: L-arginine biosynthesis (amino-acid biosynthesis) in Ceratobasidium theobromae.
